Lipoprotein biosynthesis (N-acyl transfer) in Corynebacterium doosanense CAU 212 = DSM 45436

Class: Protein modification. Proteins placed by automatic annotation (unreviewed entries).

Member: apolipoprotein N-acyltransferase (EC 2.3.1.269). Genes: lnt (CDOO_07250, A0A097IG11)
  N-terminal S-1,2-diacyl-sn-glyceryl-L-cysteinyl-[lipoprotein] + a glycerophospholipid = N-acyl-S-1,2-diacyl-sn-glyceryl-L-cysteinyl-[lipoprotein] + a 2-acyl-sn-glycero-3-phospholipid + H(+) [RHEA:48228]
